geranyl diphosphate biosynthesis

Organism: Solanum melongena
Source: EggplantCyc enzyme list, placed on PMN pathways by enzyme name (computationally predicted pathway/genome database)

Reaction steps:
1. prenyl diphosphate + 3-methylbut-3-en-1-yl diphosphate => geranyl diphosphate + diphosphate (EC 2.5.1.1; GPPSYN-RXN)
   enzyme: geranyl diphosphate synthase, encoded by SME2.5_02828.1_G00006.1, SME2.5_00319.1_G00017.1, SME2.5_04260.1_G00006.1, SME2.5_04657.1_G00002.1, SME2.5_04852.1_G00008.1, SME2.5_00420.1_G00006.1

Genes (6): SME2.5_02828.1_G00006.1, SME2.5_00319.1_G00017.1, SME2.5_04260.1_G00006.1, SME2.5_04657.1_G00002.1, SME2.5_04852.1_G00008.1, SME2.5_00420.1_G00006.1

Identifier: PWY-5122
Synonyms: GPP biosynthesis
Pathway class: All-trans Polyprenyl Diphosphate Biosynthesis
Linked pathways: 3-methylbut-3-en-1-yl diphosphate -> methylerythritol phosphate pathway I
Evidence in the reference record: experimental

Summary (from the reference record of this pathway):
General Information: geranyl diphosphate (geranyl pyrophosphate, GPP) is the universal precursor of several classes of compounds, including the monoterpenes, a diverse group of compounds crucial for numerous biological roles. In plants monoterpenes are involved in defence against herbivores and pathogens, allelopathic interactions and pollination. Monoterpenes are also amongst the most important constituents of flavorings and fragrances for human consumption and can serve as therapeutic agents in human medicine (for review see [PMID 11069698]). GPP is produced by geranyl pyrophosphate synthases which catalyze the condensation of 3-methylbut-3-en-1-yl diphosphate (isopentenyl pyrophosphate, IPP) with prenyl diphosphate (dimethylallyl pyrophosphate, DMAPP) following a head-to-tail mechanism. In plants GPP is synthesized in plastids; IPP and DMAPP originate from the methylerythritol phosphate pathway I.
